Tetrahydrofolate biosynthesis in Desulfonatronum thiosulfatophilum

Class: Cofactor biosynthesis. Proteins placed by automatic annotation (unreviewed entries).

Sub-pathway: 7,8-dihydrofolate from 2-amino-4-hydroxy-6-hydroxymethyl-7,8-dihydropteridine diphosphate and 4-aminobenzoate
Step 1 of 2: dihydropteroate synthase (EC 2.5.1.15). Genes: SAMN05660653_01906 (A0A1G6D4I2)
  (7,8-dihydropterin-6-yl)methyl diphosphate + 4-aminobenzoate = 7,8-dihydropteroate + diphosphate [RHEA:19949]

Not placed at a step:
Other members. Genes: SAMN05660653_01547 (A0A1G6CI79)
